Organism: Lactuca sativa
Source: MapMan bin assignment (PLAZA 5.0)

Genes assigned to this bin (9):
Lsat_1_v5_gn_1_2380, Lsat_1_v5_gn_7_19521, Lsat_1_v5_gn_1_126900, Lsat_1_v5_gn_4_56881, Lsat_1_v5_gn_8_54220, Lsat_1_v5_gn_9_4820, Lsat_1_v5_gn_0_45201, Lsat_1_v5_gn_5_188920, Lsat_1_v5_gn_9_33341

MapMan bin: Phytohormone action > auxin > perception and signal transduction > substrate adaptor of SCF ubiquitin ligase (TIR1/AFB)
Identifier: 11.2.2.1
Parent bin: Phytohormone action > auxin > perception and signal transduction
